Organism: Arabidopsis thaliana
Source: PlantRegMap
Method: promoter motif matches that lie in conserved elements or pass the FunTFBS conservation filter

Targets with a functional binding site (FunTFBS) (59):
AT1G33670, HT1, AT2G41730, ABCA3, SDR4, PERK11, EYE, AT5G22870, AT3G47660, AT4G24910, AT3G45760, AT5G46640, PAT1, AT2G27730, AT5G24040, AT5G10660, AT5G42290, HAC2, AT3G45730, AT2G40390, PKDM7D, RRP41, AT1G05370, AT4G00780, AT2G35480,
AT1G01471, AT5G57670, AT1G31370, NAC073, AT3G60328, ZAT7, IAR3, AT2G35470, MIR172d, AT1G61610, NAC044, AT5G50290, ABCA6, AT1G34580, BAG2, ABCB4, PBD1, LETM1, HSP23.6-MITO, CRF5, XTH17, LOG5, AT3G11380, AT5G46130, AT5G51440,
AT2G29040, AT5G24640, BIN4, LEA14, AT3G60410, AOX1A, SYP112, AT1G33925, CCD7

Targets with a motif in a conserved element (197):
A/N-InvD, ABCA8, ABCB11, ABCC3, ACL5, AIRP2, ANAC087, APX3, ARO3, AT1G01725, AT1G03640, AT1G06320, AT1G06923, AT1G09190, AT1G10220, AT1G10800, AT1G10810, AT1G14970, AT1G18960, AT1G19960, AT1G22651, AT1G23450, AT1G23520, AT1G24095, AT1G28000,
AT1G33110, AT1G36922, AT1G43600, AT1G45545, AT1G51930, AT1G54230, AT1G56085, AT1G61640, AT1G62350, AT1G73980, AT1G74448, AT1G74450, AT1G75170, AT1G75580, AT1G77730, AT2G02750, AT2G03250, AT2G07676, AT2G19410, AT2G21480, AT2G21980, AT2G23060, AT2G33855, AT2G33920, AT2G36130,
AT2G37320, AT2G37660, AT2G38823, AT2G39630, AT2G39782, AT2G39790, AT2G40200, AT2G40660, AT2G45020, AT2G46600, AT2G46995, AT3G01085, AT3G01360, AT3G01513, AT3G02100, AT3G05193, AT3G10113, AT3G15548, AT3G15550, AT3G18670, AT3G19615, AT3G19620, AT3G22850, AT3G24710, AT3G51670,
AT3G53611, AT3G53810, AT3G54520, AT3G55080, AT3G56580, AT3G57000, AT3G57900, AT3G57910, AT3G63040, AT3G63380, AT4G04980, AT4G05494, AT4G08895, AT4G09100, AT4G10680, AT4G12065, AT4G18920, AT4G20006, AT4G20095, AT4G21216, AT4G21570, AT4G23910, AT4G28460, AT4G33490, AT4G33560,
AT4G35030, AT4G36230, AT4G39110, AT5G02385, AT5G05650, AT5G08660, AT5G09430, AT5G09940, AT5G14730, AT5G14890, AT5G18220, AT5G24080, AT5G24250, AT5G24940, AT5G25475, AT5G38700, AT5G39230, AT5G39480, AT5G40690, AT5G45700, AT5G46090, AT5G48690, AT5G49350, AT5G57960, AT5G57970,
AT5G61090, ATHSP22.0, ATL6, ATMG00970, bbx23, BOR5, BRX, CEP2, CI51, CNGC15, COBL1, CRF6, CYP88A3, EDA7, ERF71, GalAK, GEK1, GMI1, GRP2B, GSTF8, HDG7, HIR2, IAA20, IRX1, IWS2,
LGT8, LRX1, MAP65-9, MIND, MIR156h, MIR164c, MSS1, mtHsc70-1, MTM1, MYB15, MYB45, NAC010, NAC075, NAC077, ndhD, NET3C, OFP17, ORP2A, OWL1, pBRP2, PCS2, PFS2, PLIM2b, PTAC16, PTAC9,
RABE1c, REM22, RLP55, ROPGEF10, RR17, SKIP5, SOT12, SPPA, SPPL5, SRO5, TBL11, TH1, TPR13, TRFL8, TTL, UBC2, UBP11, UMAMIT20, UMAMIT3, VEL2, VSR3, WRKY75

Regulon: NAC076 targets
Transcription factor gene: AT4G36160
Family: NAC
Product: NAC domain containing protein 76
